EMBL GEMs Wohlfahrtiimonas chitiniclastica BM Y: Membrane Lipid Metabolism
Organism: Wohlfahrtiimonas chitiniclastica BM Y
27 reactions and 13 genes.
The model file names no subsystems; reactions are grouped by the subsystem or pathway that their identifiers have in BiGG, VMH, KEGG or MetaCyc, so a group may be only a fragment of its pathway.

reaction | equation | compartment | EC | gene rule | PMID
ACCOAC: Acetyl-CoA carboxylase | Acetyl-CoA + ATP + Bicarbonate => ADP + H+ + Malonyl-CoA + Phosphate | cytosol | 6.4.1.2 | B9T10_RS00955 [WP_008314347_1] and accD [WP_008316543_1] and accC [WP_008316552_1] and WP_008316553.1 | -
MCOATA: Malonyl-CoA-ACP transacylase | Acyl carrier protein + Malonyl-CoA <=> CoA + Malonyl-[acyl-carrier protein] | cytosol | 2.3.1.86 | WP_063455321.1 or (acpP [WP_018122678_1] and WP_063455321.1) | -
KAS14: Beta-ketoacyl-ACP synthase | Acetyl-ACP + H+ + Malonyl-[acyl-carrier protein] => Acyl carrier protein + Acetoacetyl-ACP + CO2 | cytosol | 2.3.1.86 | fabB [WP_008315707_1] or WP_063455238.1 or WP_063455322.1 or B9T10_RS06430 [WP_063455570_1] or WP_063455573.1 | -
ACOATA: Acetyl-CoA ACP transacylase | Acyl carrier protein + Acetyl-CoA <=> Acetyl-ACP + CoA | cytosol | 2.3.1.86 | fabB [WP_008315707_1] or WP_063455322.1 or B9T10_RS06430 [WP_063455570_1] or WP_063455573.1 or (acpP [WP_018122678_1] and WP_063455322.1) | -
KAS15: Beta-ketoacyl-ACP synthase (2) | Acetyl-CoA + H+ + Malonyl-[acyl-carrier protein] => Acetoacetyl-ACP + CO2 + CoA | cytosol | 2.3.1.180 | WP_063455322.1 or B9T10_RS06430 [WP_063455570_1] or WP_063455573.1 | -
KAS16: 3-hydroxy-myristoyl-ACP synthesis | Dodecanoyl-ACP (n-C12:0ACP) + 2 H+ + Malonyl-[acyl-carrier protein] + NADPH => (R)-3-Hydroxytetradecanoyl-[acyl-carrier protein] + Acyl carrier protein + CO2 + NADP+ | cytosol | - | (fabB [WP_008315707_1] and WP_063455239.1) or (WP_063455238.1 and WP_063455239.1) | -
MACPD: Malonyl-ACP decarboxylase | H+ + Malonyl-[acyl-carrier protein] => Acetyl-ACP + CO2 | cytosol | 4.1.1.87 | fabB [WP_008315707_1] or WP_063455322.1 or B9T10_RS06430 [WP_063455570_1] or WP_063455573.1 | -
ACOAD2f: Acyl-CoA dehydrogenase (hexanoyl-CoA) | FAD + Hexanoyl-CoA (n-C6:0CoA) <=> FADH2 + Trans-Hex-2-enoyl-CoA | cytosol | 1.3.99.3 | - | -
CTECOAI6: 3-cis-2-trans-enoyl-CoA isomerase | Tetradecenoyl-CoA (n-C14:1CoA) <=> Trans-Tetradec-2-enoyl-CoA | cytosol | 5.3.3.8 | WP_008316812.1 | -
CTECOAI7: 3-cis-2-trans-enoyl-CoA isomerase | Hexadecenoyl-CoA (n-C16:1CoA) <=> Trans-Hexadec-2-enoyl-CoA | cytosol | 5.3.3.8 | WP_008316812.1 | -
CTECOAI8: 3-cis-2-trans-enoyl-CoA isomerase | Octadecenoyl-CoA (n-C18:1CoA) <=> Trans-Octadec-2-enoyl-CoA | cytosol | 5.3.3.8 | WP_008316812.1 | -
HACD1: 3-hydroxyacyl-CoA dehydrogenase (acetoacetyl-CoA) | Acetoacetyl-CoA + H+ + NADH <=> (S)-3-Hydroxybutanoyl-CoA + NAD+ | cytosol | 1.1.1.35 | - | -
HACD1i: 3-hydroxyacyl-CoA dehydrogenase (acetoacetyl-CoA) | (S)-3-Hydroxybutanoyl-CoA + NAD+ => Acetoacetyl-CoA + H+ + NADH | cytosol | 1.1.1.35 | WP_008316812.1 | -
HACD2: 3-hydroxyacyl-CoA dehydrogenase (3-oxohexanoyl-CoA) | 3-Oxohexanoyl-CoA + H+ + NADH <=> (S)-3-Hydroxyhexanoyl-CoA + NAD+ | cytosol | 1.1.1.35 | - | -
HACD2i: 3-hydroxyacyl-CoA dehydrogenase (3-oxohexanoyl-CoA) | (S)-3-Hydroxyhexanoyl-CoA + NAD+ => 3-Oxohexanoyl-CoA + H+ + NADH | cytosol | 1.1.1.35 | WP_008316812.1 | -
HACD3: 3-hydroxyacyl-CoA dehydrogenase (3-oxooctanoyl-CoA) | 3-Oxooctanoyl-CoA + H+ + NADH <=> (S)-3-Hydroxyoctanoyl-CoA + NAD+ | cytosol | 1.1.1.35 | - | -
HACD3i: 3-hydroxyacyl-CoA dehydrogenase (3-oxooctanoyl-CoA) | (S)-3-Hydroxyoctanoyl-CoA + NAD+ => 3-Oxooctanoyl-CoA + H+ + NADH | cytosol | 1.1.1.35 | WP_008316812.1 | -
HACD4: 3-hydroxyacyl-CoA dehydrogenase (3-oxodecanoyl-CoA) | 3-Oxodecanoyl-CoA + H+ + NADH <=> (S)-3-Hydroxydecanoyl-CoA + NAD+ | cytosol | 1.1.1.35 | - | -
HACD4i: 3-hydroxyacyl-CoA dehydrogenase (3-oxodecanoyl-CoA) | (S)-3-Hydroxydecanoyl-CoA + NAD+ => 3-Oxodecanoyl-CoA + H+ + NADH | cytosol | 1.1.1.35 | WP_008316812.1 | -
HACD5: 3-hydroxyacyl-CoA dehydrogenase (3-oxododecanoyl-CoA) | 3-Oxododecanoyl-CoA + H+ + NADH <=> (S)-3-Hydroxydodecanoyl-CoA + NAD+ | cytosol | 1.1.1.35 | - | -
HACD5i: 3-hydroxyacyl-CoA dehydrogenase (3-oxododecanoyl-CoA) | (S)-3-Hydroxydodecanoyl-CoA + NAD+ => 3-Oxododecanoyl-CoA + H+ + NADH | cytosol | 1.1.1.35 | WP_008316812.1 | -
HACD6: 3-hydroxyacyl-CoA dehydrogenase (3-oxotetradecanoyl-CoA) | 3-Oxotetradecanoyl-CoA + H+ + NADH <=> (S)-3-Hydroxytetradecanoyl-CoA + NAD+ | cytosol | 1.1.1.35 | - | -
HACD6i: 3-hydroxyacyl-CoA dehydrogenase (3-oxotetradecanoyl-CoA) | (S)-3-Hydroxytetradecanoyl-CoA + NAD+ => 3-Oxotetradecanoyl-CoA + H+ + NADH | cytosol | 1.1.1.35 | WP_008316812.1 | -
HACD7: 3-hydroxyacyl-CoA dehydrogenase (3-oxohexadecanoyl-CoA) | 3-Oxohexadecanoyl-CoA + H+ + NADH <=> (S)-3-Hydroxyhexadecanoyl-CoA + NAD+ | cytosol | 1.1.1.35 | - | -
HACD7i: 3-hydroxyacyl-CoA dehydrogenase (3-oxohexadecanoyl-CoA) | (S)-3-Hydroxyhexadecanoyl-CoA + NAD+ => 3-Oxohexadecanoyl-CoA + H+ + NADH | cytosol | 1.1.1.35 | WP_008316812.1 | -
HACD8: 3-hydroxyacyl-CoA dehydrogenase (3-oxooctadecanoyl-CoA), peroxisomal | 3-Oxooctadecanoyl-CoA + H+ + NADH <=> (S)-3-Hydroxyoctadecanoyl-CoA + NAD+ | cytosol | 1.1.1.35 | - | -
HACD8i: 3-hydroxyacyl-CoA dehydrogenase (3-oxooctadecanoyl-CoA) | (S)-3-Hydroxyoctadecanoyl-CoA + NAD+ => 3-Oxooctadecanoyl-CoA + H+ + NADH | cytosol | 1.1.1.35 | WP_008316812.1 | -